Lysine metabolism in Enterococcus sp 7L76
Subsystem of AGORA2 Enterococcus sp 7L76, a genome-scale metabolic model of Enterococcus sp 7L76, version 2.01. It holds 9 reactions and 8 genes.

1. 4-hydroxy-tetrahydrodipicolinate synthase
   L-Aspartate 4-semialdehyde + Pyruvate <-> 4-hydroxy-tetrahydrodipicolinate + H2O + H+  (cytosol)
   Genes: 657310.3.2415.peg

2. 4-hydroxy-tetrahydrodipicolinate reductase
   4-hydroxy-tetrahydrodipicolinate + H+ + NADH <-> H2O + NAD+ + 2,3,4,5-Tetrahydrodipicolinate  (cytosol)
   Genes: 657310.3.2818.peg

3. L,L-diaminopimelate aminotransferase (irreversible)
   L-glutamate + H2O + H+ + 2,3,4,5-Tetrahydrodipicolinate -> LL-2,6-Diaminoheptanedioate + 2-Oxoglutarate  (cytosol)
   Genes: 657310.3.2366.peg

4. diaminopimelate epimerase, EC 5.1.1.7
   LL-2,6-Diaminoheptanedioate <-> meso-2,6-Diaminoheptanedioate  (cytosol)
   Genes: 657310.3.peg.1764

5. Acetyl-L,L-diaminopimelate aminotransferase, EC 2.6.1.-
   2-Oxoglutarate + N6-Acetyl-LL-2,6-diaminoheptanedioate <-> N Acetyl L 2 amino 6 oxopimelate + L-glutamate  (cytosol)
   Genes: 657310.3.2367.peg

6. N-acetyl-L,L-diaminopimelate deacetylase irreversible
   H2O + N6-Acetyl-LL-2,6-diaminoheptanedioate -> LL-2,6-Diaminoheptanedioate + Acetate  (cytosol)
   Genes: 657310.3.1764_17.peg

7. dihydrodipicolinate synthase, EC 4.3.3.7
   L-Aspartate 4-semialdehyde + Pyruvate -> 2,3-Dihydrodipicolinate + 2 H2O + H+  (cytosol)
   Genes: 657310.3.peg.2415

8. dihydrodipicolinate reductase (NADPH), EC 1.3.1.26
   2,3-Dihydrodipicolinate + H+ + NADPH -> NADP+ + 2,3,4,5-Tetrahydrodipicolinate  (cytosol)
   Genes: 657310.3.peg.2818

9. lysine decarboxylase, EC 4.1.1.18
   H+ + L-lysine -> 1,5-Diaminopentane + CO2  (cytosol)

Genes: 657310.3.2366.peg, 657310.3.2818.peg, 657310.3.2415.peg, 657310.3.2367.peg, 657310.3.1764_17.peg, 657310.3.peg.1764, 657310.3.peg.2818, 657310.3.peg.2415